Agmatine biosynthesis in Pseudomonas paraeruginosa

Class: Amine and polyamine biosynthesis. Proteins placed by automatic annotation (unreviewed entries).

Sub-pathway: agmatine from L-arginine
Step 1 of 1: arginine decarboxylase (EC 4.1.1.19). Genes: speA (CSB93_0392, A0A2R3J1B7)
  L-arginine + H(+) = agmatine + CO2 [RHEA:17641]
